1,6-anhydro-N-acetylmuramate degradation in Kribbella steppae

Class: Amino-sugar metabolism. Proteins placed by automatic annotation (unreviewed entries).

Member: anhydro-N-acetylmuramic acid kinase (EC 2.7.1.170). Genes: anmK (EV652_12627, A0A4R2GTH5)
  1,6-anhydro-N-acetyl-beta-muramate + ATP + H2O = N-acetyl-D-muramate 6-phosphate + ADP + H(+) [RHEA:24952]
